A KEGG organism pathway
Organism: Arvicanthis niloticus (African grass rat) (Eukaryotes > Animals > Mammals > Rodents)
Derived from the reference map by orthology, which does not show that the pathway is active here.

[Interactions and regulation (reference wiring, genes placed by orthology)]
Lyn phosphorylates Cd79a, Cd79b, Btk, Syk and Cd19.
Lyn activates Dapp1 by phosphorylation.
Lyn activates Bank1.
Syk phosphorylates Blnk and Plcg2.
Syk activates Pik3ap1 by phosphorylation.
Blnk binds Btk and Grb2.
Btk phosphorylates Plcg2.
Plcg2 binds Blnk.
Plcg2 is linked to Rasgrp3 and Prkcb via Diacylglycerol.
Plcg2 activates D-myo-Inositol 1,4,5-trisphosphate.
Prkcb activates Card11 by phosphorylation.
Rasgrp3 activates Hras/Kras/Nras.
Hras/Kras/Nras acts indirectly on Fos/Jun.
Hras/Kras/Nras activates Raf1.
Raf1 activates Map2k1/Map2k2 by phosphorylation.
Map2k1/Map2k2 activates Mapk3/Mapk1 by phosphorylation.
Mapk3/Mapk1 activates Fos/Jun by phosphorylation.
Grb2 binds Sos2/Sos1.
Sos2/Sos1 activates Rasgrp3.
Pik3ap1 binds Pik3cb group (Pik3cb, Pik3ca, Pik3cd, Pik3r3, Pik3r2, Pik3r1).
Pik3cb group is linked to Akt1/Akt2/Akt3 via Phosphatidylinositol-3,4,5-trisphosphate.
Akt1/Akt2/Akt3 inhibits Gsk3b by phosphorylation.
Akt1/Akt2/Akt3 phosphorylates the complex of Ikbkb + Ikbkg + Chuk/117701914 [IKBKA].
Dapp1 activates Rac1/Rac2/Rac3.
Bank1 binds Plcg2.
Cd19 activates Pik3cb group and Vav2/Vav1/Vav3.
Ptpn6 binds Lilrb3 group (Lilrb3, 117700723 [LILR], 117700724 [LILR], 117700802 [LILR], 117700803 [LILR], 117700805 [LILR], 117700806 [LILR], 117700807 [LILR], 117700808 [LILR], 117700809 [LILR], 117700810 [LILR], 117700814 [LILR], 117700817 [LILR], 117700951 [LILR], 117700953 [LILR], 117700999 [LILR], 117701145 [LILR], 117701852 [LILR], 117701989 [LILR], 143440854 [LILR], 143440857 [LILR], 143440866 [LILR], 143440874 [LILR], 143440875 [LILR], 143440878 [LILR], 143440883 [LILR], 143440884 [LILR]), Cd22 and Cd72.
Ptpn6 inhibits Btk and Syk by dephosphorylation.
Blk binds Bank1.
Blk activates Plcg2 by phosphorylation.
Vav2/Vav1/Vav3 binds Blnk.
Vav2/Vav1/Vav3 activates Rac1/Rac2/Rac3.
Calcium cation activates Ppp3cb group (Ppp3cb, Ppp3cc, Ppp3ca, Ppp3r2, Ppp3r1, 117701820 [PPP3R]).
Ppp3cb group dephosphorylates Nfatc2/Nfatc1/Nfatc3.
Inpp5d/Inppl1 binds Fcgr2b.
Inpp5d/Inppl1 inhibits Phosphatidylinositol-3,4,5-trisphosphate by dephosphorylation.
The complex of Malt1 + Bcl10 + Card11 activates Ikbkg by ubiquitination.
Ikbkb phosphorylates Nfkbib/Nfkbia/Nfkbie.
Nfkbib/Nfkbia/Nfkbie dissociates from Nfkb1/Rela.

[Genes]
Pik3cb (117693421): phosphatidylinositol 4,5-bisphosphate 3-kinase catalytic subunit beta isoform [K00922; EC 2.7.1.153]
Pik3ca (117706649): phosphatidylinositol 4,5-bisphosphate 3-kinase catalytic subunit alpha isoform [K00922; EC 2.7.1.153]
Pik3cd (117708986): phosphatidylinositol 4,5-bisphosphate 3-kinase catalytic subunit delta isoform isoform X1 [K00922; EC 2.7.1.153]
Nfkb1 (117707042): nuclear factor NF-kappa-B p105 subunit isoform X1 [K02580]
Nfkbib (117694422): NF-kappa-B inhibitor beta isoform X1 [K02581]
Pik3r3 (117708961): phosphatidylinositol 3-kinase regulatory subunit gamma isoform X1 [K02649]
Pik3r2 (117721973): phosphatidylinositol 3-kinase regulatory subunit beta isoform X1 [K02649]
Pik3r1 (117723761): phosphatidylinositol 3-kinase regulatory subunit alpha isoform X2 [K02649]
Hras (117706664): GTPase HRas isoform X1 [K02833]
Gsk3b (117718295): glycogen synthase kinase-3 beta isoform X1 [K03083; EC 2.7.11.26]
Inpp5d (117722787): phosphatidylinositol 3,4,5-trisphosphate 5-phosphatase 1 isoform X2 [K03084; EC 3.1.3.86]
Sos2 (117716781): son of sevenless homolog 2 isoform X1 [K03099]
Sos1 (117716983): son of sevenless homolog 1 isoform X1 [K03099]
Cr2 (117716040): LOW QUALITY PROTEIN: complement receptor type 2-like [K04012]
Ppp3cb (117705132): serine/threonine-protein phosphatase 2B catalytic subunit beta isoform isoform X1 [K04348; EC 3.1.3.16]
Ppp3cc (117705334): serine/threonine-protein phosphatase 2B catalytic subunit gamma isoform isoform X1 [K04348; EC 3.1.3.16]
Ppp3ca (117706625): serine/threonine-protein phosphatase 2B catalytic subunit alpha isoform isoform X1 [K04348; EC 3.1.3.16]
Grb2 (117711195): growth factor receptor-bound protein 2 [K04364]
Raf1 (117715476): RAF proto-oncogene serine/threonine-protein kinase isoform X2 [K04366; EC 2.7.11.1]
Map2k1 (117699009): dual specificity mitogen-activated protein kinase kinase 1 [K04368; EC 2.7.12.2]
Map2k1 (143439404): dual specificity mitogen-activated protein kinase kinase 1 [K04368; EC 2.7.12.2]
Map2k2 (117696143): dual specificity mitogen-activated protein kinase kinase 2 isoform X1 [K04369; EC 2.7.12.2]
Map2k2 (143435803): dual specificity mitogen-activated protein kinase kinase 2 isoform X1 [K04369; EC 2.7.12.2]
Mapk3 (117693439): mitogen-activated protein kinase 3 [K04371; EC 2.7.11.24]
Mapk1 (117717711): mitogen-activated protein kinase 1 [K04371; EC 2.7.11.24]
Fos (117697448): proto-oncogene c-Fos [K04379]
Fos (143436951): protein c-Fos [K04379]
Rac1 (117697870): ras-related C3 botulinum toxin substrate 1 isoform X1 [K04392]
Rac1 (143438080): ras-related C3 botulinum toxin substrate 1 isoform X1 [K04392]
Nfatc1 (117719854): nuclear factor of activated T-cells, cytoplasmic 1 isoform X1 [K04446]
Jun (117709069): transcription factor AP-1 [K04448]
Akt1 (117697536): RAC-alpha serine/threonine-protein kinase isoform X1 [K04456; EC 2.7.11.1]
Akt2 (117706636): RAC-beta serine/threonine-protein kinase isoform X1 [K04456; EC 2.7.11.1]
Akt3 (117721481): RAC-gamma serine/threonine-protein kinase isoform X1 [K04456; EC 2.7.11.1]
Akt1 (143436721): RAC-alpha serine/threonine-protein kinase [K04456; EC 2.7.11.1]
117701914: inhibitor of nuclear factor kappa-B kinase subunit alpha-like [K04467; EC 2.7.11.10]
Chuk (117712831): inhibitor of nuclear factor kappa-B kinase subunit alpha isoform X1 [K04467; EC 2.7.11.10]
Nfkbia (117717335): NF-kappa-B inhibitor alpha [K04734]
Rela (117722582): transcription factor p65 [K04735]
Ptpn6 (117714883): tyrosine-protein phosphatase non-receptor type 6 isoform X1 [K05697; EC 3.1.3.48]
Vav2 (117703912): guanine nucleotide exchange factor VAV2 isoform X1 [K05730]
Vav1 (117705309): proto-oncogene vav isoform X1 [K05730]
Vav3 (117707010): guanine nucleotide exchange factor VAV3 isoform X1 [K05730]
Lyn (117698663): tyrosine-protein kinase Lyn isoform X1 [K05854; EC 2.7.10.2]
Lyn (143438577): tyrosine-protein kinase Lyn isoform X1 [K05854; EC 2.7.10.2]
Syk (117714378): tyrosine-protein kinase SYK [K05855; EC 2.7.10.2]
Plcg2 (117723064): 1-phosphatidylinositol 4,5-bisphosphate phosphodiesterase gamma-2 [K05859; EC 3.1.4.11]
Nfkbie (117722156): NF-kappa-B inhibitor epsilon isoform X1 [K05872]
117701820: serine/threonine-protein phosphatase 2B regulatory subunit [K06268]
Ppp3r2 (117709539): calcineurin subunit B type 2 [K06268]
Ppp3r1 (117712605): calcineurin subunit B type 1 [K06268]
Cd19 (117722002): B-lymphocyte antigen CD19 isoform X1 [K06465]
Cd22 (117719316): B-cell receptor CD22 [K06467]
Cd72 (117708950): B-cell differentiation antigen CD72 [K06504]
Cd79a (117693280): B-cell antigen receptor complex-associated protein alpha chain [K06506]
Cd79b (117711398): B-cell antigen receptor complex-associated protein beta chain isoform X1 [K06507]
Cd81 (117707277): CD81 antigen [K06508]
117700723: leukocyte immunoglobulin-like receptor subfamily B member 3 [K06512]
117700724: leukocyte immunoglobulin-like receptor subfamily B member 3 [K06512]
117700802: mast cell surface glycoprotein Gp49A-like [K06512]
117700803: leukocyte immunoglobulin-like receptor subfamily B member 4 [K06512]
117700805: leukocyte immunoglobulin-like receptor subfamily A member 5 [K06512]
117700806: leukocyte immunoglobulin-like receptor subfamily A member 6 [K06512]
117700807: leukocyte immunoglobulin-like receptor subfamily A member 5 [K06512]
117700808: leukocyte immunoglobulin-like receptor subfamily B member 3A [K06512]
117700809: leukocyte immunoglobulin-like receptor subfamily A member 5 [K06512]
117700810: LOW QUALITY PROTEIN: leukocyte immunoglobulin-like receptor subfamily A member 5 [K06512]
117700814: leukocyte immunoglobulin-like receptor subfamily B member 3 [K06512]
117700817: leukocyte immunoglobulin-like receptor subfamily B member 3 [K06512]
117700951: leukocyte immunoglobulin-like receptor subfamily B member 3 isoform X1 [K06512]
117700953: leukocyte immunoglobulin-like receptor subfamily B member 3 [K06512]
Lilrb3 (117700971): leukocyte immunoglobulin-like receptor subfamily B member 3 isoform X1 [K06512]
117700999: leukocyte immunoglobulin-like receptor subfamily B member 4 isoform X1 [K06512]
117701145: leukocyte immunoglobulin-like receptor subfamily A member 5 [K06512]
117701852: leukocyte immunoglobulin-like receptor subfamily B member 3 isoform X1 [K06512]
117701989: leukocyte immunoglobulin-like receptor subfamily B member 3 [K06512]
143440854: leukocyte immunoglobulin-like receptor subfamily B member 4A isoform X1 [K06512]
143440857: leukocyte immunoglobulin-like receptor subfamily B member 4A isoform X1 [K06512]
143440866: leukocyte immunoglobulin-like receptor subfamily A member 5 isoform X1 [K06512]
143440874: leukocyte immunoglobulin-like receptor subfamily A member 5 [K06512]
143440875: leukocyte immunoglobulin-like receptor subfamily A member 5 isoform X1 [K06512]
143440878: paired immunoglobulin-like receptor B isoform X1 [K06512]
143440883: paired immunoglobulin-like receptor B isoform X1 [K06512]
143440884: paired immunoglobulin-like receptor B isoform X1 [K06512]
Ikbkb (117721547): inhibitor of nuclear factor kappa-B kinase subunit beta isoform X3 [K07209; EC 2.7.11.10]
Ikbkg (117695513): NF-kappa-B essential modulator isoform X1 [K07210]
Card11 (143438047): caspase recruitment domain-containing protein 11 [K07367]
Bcl10 (117707552): B-cell CLL/lymphoma 10 [K07368]
Malt1 (117719843): mucosa-associated lymphoid tissue lymphoma translocation protein 1 [K07369; EC 3.4.22.-]
Btk (117694372): tyrosine-protein kinase BTK [K07370; EC 2.7.10.2]
Blnk (117702766): B-cell linker protein [K07371]
Kras (117714902): GTPase KRas isoform X1 [K07827]
Nras (117706966): GTPase NRas [K07828]
Rac2 (117718817): ras-related C3 botulinum toxin substrate 2 [K07860]
Rac3 (117710799): ras-related C3 botulinum toxin substrate 3 [K07861]
Blk (117705441): tyrosine-protein kinase Blk [K08890; EC 2.7.10.2]
Dapp1 (117707001): dual adapter for phosphotyrosine and 3-phosphotyrosine and 3-phosphoinositide [K12229]
Pik3ap1 (117699279): phosphoinositide 3-kinase adapter protein 1 [K12230]
Rasgrp3 (117717216): ras guanyl-releasing protein 3 isoform X1 [K12362]
Fcgr2b (117712635): low affinity immunoglobulin gamma Fc region receptor II-b isoform X1 [K12560]
Inppl1 (117708562): phosphatidylinositol 3,4,5-trisphosphate 5-phosphatase 2 isoform X1 [K15909; EC 3.1.3.86]
Nfatc2 (117703908): nuclear factor of activated T-cells, cytoplasmic 2 isoform X1 [K17332]
Nfatc3 (117723386): nuclear factor of activated T-cells, cytoplasmic 3 [K17333]
Prkcb (117717067): protein kinase C beta type isoform X1 [K19662; EC 2.7.11.13]
117706183: interferon-induced transmembrane protein 1-like [K19831]
117714063: interferon-induced transmembrane protein 1-like [K19831]
Bank1 (117707183): B-cell scaffold protein with ankyrin repeats [K26239]

The pathway described above: B cell receptor signaling pathway - Arvicanthis niloticus (African grass rat)
KEGG pathway anu04662
Class: Organismal Systems > Immune system
